MapMan bin: RNA processing > ribonuclease activities > RNA-dependent RNase P complex > component POP1
Species: Medicago truncatula
Database: MapMan bin assignment (PLAZA 5.0)
Identifier: 16.6.3.1
Parent bin: RNA processing > ribonuclease activities > RNA-dependent RNase P complex

Genes assigned to this bin (1):
- Medtr4g008840
